A KEGG organism pathway
Organism: Penaeus vannamei (Pacific white shrimp) (Eukaryotes > Animals > other Arthropods > Crustaceans)
The steps and any description are KEGG's general ones. This genome's genes are matched to them by orthology.

## Reactions
* (Glc)3 (GlcNAc)2 (Man)9 (PP-Dol)1 + Protein asparagine => Dolichyl diphosphate + (Glc)3 (GlcNAc)2 (Man)9 (Asn)1. Protein asparagine + G00008 <=> Dolichyl diphosphate + G00009 (R05976, EC 2.4.99.18). Catalysed by dolichyl-diphosphooligosaccharide---protein glycosyltransferase: 113800222, 113828446; dolichyl-diphosphooligosaccharide---protein glycosyltransferase subunit 1 (ribophorin I): 113802110; dolichyl-diphosphooligosaccharide---protein glycosyltransferase subunit 2 (ribophorin II): OstDelta (113817801); dolichyl-diphosphooligosaccharide---protein glycosyltransferase subunit DAD1/OST2: Dad1 (113807651); dolichyl-diphosphooligosaccharide---protein glycosyltransferase subunit MAGT1/TUSC3: Ostgamma (113806642); oligosaccharyltransferase complex subunit OSTC: 113826234; transmembrane protein 258: kud (113809629); dolichyl-diphosphooligosaccharide--protein glycosyltransferase subunit KCP2: 113803520.
* (GlcNAc)2 (Man)9 (Asn)1 => (GlcNAc)2 (Man)8 (Asn)1. H2O + G00011 <=> D-Mannose + G10694 (R06722, EC 3.2.1.209). Catalysed by endoplasmic reticulum Man9GlcNAc2 1,2-alpha-mannosidase: alpha-Man-Ib (113818476).
* (GlcNAc)2 (Man)8 (Asn)1 => (GlcNAc)2 (Man)5 (Asn)1. G10694 + 3 H2O <=> G00012 + 3 D-Mannose (R12479, EC 3.2.1.113). Catalysed by mannosyl-oligosaccharide alpha-1,2-mannosidase: alpha-Man-Ia (113800476).
* (GlcNAc)2 (Man)5 (Asn)1 => (GlcNAc)3 (Man)5 (Asn)1. UDP-N-acetyl-D-glucosamine + G00012 <=> UDP + G00013 (R05983, EC 2.4.1.101). Catalysed by alpha-1,3-mannosyl-glycoprotein beta-1,2-N-acetylglucosaminyltransferase: 113807916.
* (GlcNAc)3 (Man)5 (Asn)1 => (GlcNAc)3 (Man)3 (Asn)1. G00013 + 2 H2O <=> G00014 + 2 alpha-D-Mannose (R05984, EC 3.2.1.114). Catalysed by alpha-mannosidase II: 113815567.
* (GlcNAc)3 (Man)3 (Asn)1 => (GlcNAc)4 (Man)3 (Asn)1. UDP-N-acetyl-D-glucosamine + G00014 <=> UDP + G00015 (R05985, EC 2.4.1.143). Catalysed by alpha-1,6-mannosyl-glycoprotein beta-1,2-N-acetylglucosaminyltransferase: 113803532, 113824063.
* (GlcNAc)4 (Man)3 (Asn)1 => Core fucose. GDP-L-fucose + G00015 <=> GDP + Core fucose (R05988, EC 2.4.1.68). Catalysed by glycoprotein 6-alpha-L-fucosyltransferase: 113800245, 113800264, 113807364, 113807374, 113823026, 113823031, FucT6 (113824372), 113828784.
* (GlcNAc)4 (Man)3 (Xyl)1 (Asn)1 => (GlcNAc)4 (LFuc)1 (Man)3 (Xyl)1 (Asn)1. GDP-L-fucose + G00179 <=> GDP + G13056 (R09318, EC 2.4.1.214). Catalysed by glycoprotein 3-alpha-L-fucosyltransferase: 113828366.
* (GlcNAc)3 (Man)3 (Asn)1 => (GlcNAc)3 (LFuc)1 (Man)3 (Asn)1. GDP-L-fucose + G00014 <=> GDP + G10770 (R09319, EC 2.4.1.68). Catalysed by glycoprotein 6-alpha-L-fucosyltransferase: 113800245, 113800264, 113807364, 113807374, 113823026, 113823031, FucT6, 113828784.
* (Gal)1 (GlcNAc)3 (LFuc)1 (Man)3 (Asn)1 => (Gal)1 (GlcNAc)2 (LFuc)1 (Man)3 (Asn)1. G13057 + H2O <=> N-Acetyl-D-glucosamine + G13058 (R09323, EC 3.2.1.52). Catalysed by hexosaminidase: 113813683, 113821070, 113822383, 113829458.
* (Gal)1 (GlcNAc)2 (LFuc)1 (Man)3 (Asn)1 => (Gal)1 (GlcNAc)2 (LFuc)2 (Man)3 (Asn)1. GDP-L-fucose + G13058 <=> GDP + G13059 (R09324, EC 2.4.1.-). Catalysed by alpha-1,3-fucosyltransferase: 113802525, 113803619, 113804234, 113812743, 113813935, 113821734, 113827294, 113827961, 138861395, 138864847, 138866007, 138867930.
* (GlcNAc)3 (LFuc)1 (Man)3 (Asn)1 => (GlcNAc)3 (LFuc)2 (Man)3. GDP-L-fucose + G10770 <=> GDP + G05477 (R11318, EC 2.4.1.214). Catalysed by glycoprotein 3-alpha-L-fucosyltransferase: 113828366.
* UDP-N-acetyl-D-glucosamine + N-Acetyl-D-glucosaminyldiphosphodolichol <=> UDP + N,N'-Chitobiosyldiphosphodolichol (R05970, EC 2.4.1.141). Catalysed by beta-1,4-N-acetylglucosaminyltransferase: 113824022.
* GDP-D-mannose + N,N'-Chitobiosyldiphosphodolichol <=> GDP + G00003 (R05972, EC 2.4.1.142). Catalysed by beta-1,4-mannosyltransferase: Alg1 (113820919).
* GDP-D-mannose + G00003 <=> GDP + G00004 (R05973, EC 2.4.1.132). Catalysed by alpha-1,3/alpha-1,6-mannosyltransferase: Alg2 (113807059).
* UDP-N-acetyl-D-glucosamine + G00015 <=> UDP + G00020 (R05987, EC 2.4.1.145). Catalysed by alpha-1,3-mannosylglycoprotein beta-1,4-N-acetylglucosaminyltransferase A/B: Mgat4a (113806460).
* G00005 + GDP-D-mannose <=> G10526 + GDP (R06127, EC 2.4.1.131). Catalysed by alpha-1,2-mannosyltransferase: Alg11 (113811162).
* G10526 + GDP-D-mannose <=> G00006 + GDP (R06128, EC 2.4.1.131). Catalysed by alpha-1,2-mannosyltransferase: Alg11.
* GDP-D-mannose + G00004 <=> GDP + G00005 (R06238, EC 2.4.1.257). Catalysed by alpha-1,3/alpha-1,6-mannosyltransferase: Alg2.
* Dolichyl phosphate D-mannose + G00006 <=> Dolichyl phosphate + G10595 (R06258, EC 2.4.1.258). Catalysed by alpha-1,3-mannosyltransferase: Alg3 (113814777).

## Interactions and regulation (reference wiring, genes placed by orthology)
* Key: -> activation, -| inhibition, => induced expression, =| repressed expression, --- binding, -+- dissociation, ..> indirect effect, -/- lost interaction, ... state change.
* alpha-Man-Ib is linked to alpha-Man-Ia (relation type not given)
* alpha-Man-Ia is linked to 113807916 [MGAT1] (relation type not given)
* 113807916 [MGAT1] is linked to 113815567 [MAN2] (relation type not given)
* 113815567 [MAN2] is linked to 113803532 [MGAT2]/113824063 [MGAT2] (relation type not given)
* 113828366 [glycoprotein 3-alpha-L-fucosyltransferase] is linked to 113804791 [HEXA_B] group (113804791 [HEXA_B], 113810742 [HEXA_B], 113810833 [HEXA_B], 113811684 [HEXA_B], 113811731 [HEXA_B], 113821171 [HEXA_B], 138863797 [HEXA_B]) (relation type not given)

## Other genes on the map
* 113804791: chitooligosaccharidolytic beta-N-acetylglucosaminidase [K12373; EC 3.2.1.52]
* 113810742: chitooligosaccharidolytic beta-N-acetylglucosaminidase-like [K12373; EC 3.2.1.52]
* 113810833: chitooligosaccharidolytic beta-N-acetylglucosaminidase [K12373; EC 3.2.1.52]
* 113811684: chitooligosaccharidolytic beta-N-acetylglucosaminidase [K12373; EC 3.2.1.52]
* 113811731: beta-hexosaminidase subunit alpha [K12373; EC 3.2.1.52]
* 113821171: beta-hexosaminidase subunit alpha [K12373; EC 3.2.1.52]
* 138863797: chitooligosaccharidolytic beta-N-acetylglucosaminidase-like [K12373; EC 3.2.1.52]
* 113806332: carbohydrate sulfotransferase 10 [K09673; EC 2.8.2.-]
* 113817709: carbohydrate sulfotransferase 14 isoform X1 [K09673; EC 2.8.2.-]
* 113817710: carbohydrate sulfotransferase 11 isoform X1 [K09673; EC 2.8.2.-]
* 113820750: carbohydrate sulfotransferase 8 [K09673; EC 2.8.2.-]
* 113827734: carbohydrate sulfotransferase 11 [K09673; EC 2.8.2.-]
* 138863579: carbohydrate sulfotransferase 9-like [K09673; EC 2.8.2.-]

The pathway described above: Various types of N-glycan biosynthesis - Penaeus vannamei (Pacific white shrimp)
KEGG pathway pvm00513
Class: Metabolism > Glycan biosynthesis and metabolism
